Minicystis-rosea (paromita98/RECONSTRUCTION-OF-GENOME-SCALE-METABOLIC-MODEL), a genome-scale metabolic model of Minicystis rosea: subsystems with one or two reactions (part 5 of 5)

abscisic acid biosynthesis
- O2 + 9'-cis-Neoxanthin → Xanthoxin + C25-Allenic-apo-aldehyde in the cytosol. 9'-cis-Neoxanthin:9-cis-epoxycarotenoid dioxygenase (EC 1.13.11.51), encoded by NZ_CP016211_1_14039773_14038388 or NZ_CP016211_1_3840061_3841425.
- O2 + 9-cis-Violaxanthin → Xanthoxin + C25-Epoxy-apo-aldehyde in the cytosol. 9-cis-Violaxanthin:9-cis-epoxycarotenoid dioxygenase (EC 1.13.11.51), encoded by NZ_CP016211_1_14039773_14038388 or NZ_CP016211_1_3840061_3841425.

pyoverdine I biosynthesis
- L-Glutamate + L-Aspartate4-semialdehyde ⇌ 2-Oxoglutarate + L-2,4-Diaminobutyrate in the cytosol. L-2,4-diaminobutyrate:2-oxoglutarate 4-aminotransferase (EC 2.6.1.76), no gene assigned.

rhizobactin 1021 biosynthesis
- L-Glutamate + L-Aspartate4-semialdehyde ⇌ 2-Oxoglutarate + L-2,4-Diaminobutyrate in the cytosol. L-2,4-diaminobutyrate:2-oxoglutarate 4-aminotransferase (EC 2.6.1.76), no gene assigned.

ectoine degradation
- L-Glutamate + L-Aspartate4-semialdehyde ⇌ 2-Oxoglutarate + L-2,4-Diaminobutyrate in the cytosol. L-2,4-diaminobutyrate:2-oxoglutarate 4-aminotransferase (EC 2.6.1.76), no gene assigned.

baumannoferrin biosynthesis
- L-Glutamate + L-Aspartate4-semialdehyde ⇌ 2-Oxoglutarate + L-2,4-Diaminobutyrate in the cytosol. L-2,4-diaminobutyrate:2-oxoglutarate 4-aminotransferase (EC 2.6.1.76), no gene assigned.

sulfoacetaldehyde degradation II
- H2O + NAD + Sulfoacetaldehyde ⇌ 2 H+ + NADH + Sulfoacetate in the cytosol. sulfoacetaldehyde:NAD+ oxidoreductase (EC 1.2.1.73), encoded by NZ_CP016211_1_3965134_3966495 or NZ_CP016211_1_6107717_6108952.

formaldehyde oxidation II (glutathione-dependent)
- NAD + S-(Hydroxymethyl)glutathione → H+ + NADH + S-Formylglutathione in the cytosol. S-(hydroxymethyl)glutathione dehydrogenase (EC 1.1.1.284), encoded by NZ_CP016211_1_3667514_3666414.
- NADP + S-(Hydroxymethyl)glutathione → H+ + NADPH + S-Formylglutathione in the cytosol. S-(hydroxymethyl)glutathione:NADP+ oxidoreductase (EC 1.1.1.284), encoded by NZ_CP016211_1_3667514_3666414.

protein S-nitrosylation and denitrosylation
- NAD + S-(Hydroxymethyl)glutathione → H+ + NADH + S-Formylglutathione in the cytosol. S-(hydroxymethyl)glutathione dehydrogenase (EC 1.1.1.284), encoded by NZ_CP016211_1_3667514_3666414.
- NADP + S-(Hydroxymethyl)glutathione → H+ + NADPH + S-Formylglutathione in the cytosol. S-(hydroxymethyl)glutathione:NADP+ oxidoreductase (EC 1.1.1.284), encoded by NZ_CP016211_1_3667514_3666414.

vitamin E biosynthesis (tocotrienols)
- S-Adenosyl-L-methionine + gamma-Tocopherol → H+ + S-Adenosyl-homocysteine + Vitamin E in the cytosol. S-adenosyl-L-methionine:gamma-tocopherol 5-O-methyltransferase (EC 2.1.1.95), encoded by NZ_CP016211_1_5573132_5572296.
- S-Adenosyl-L-methionine + delta-Tocopherol → H+ + S-Adenosyl-homocysteine + beta-Tocopherol in the cytosol. S-adenosyl-L-methionine:delta-tocopherol 5-O-methyltransferase (EC 2.1.1.95), encoded by NZ_CP016211_1_5573132_5572296.

nonaprenyl diphosphate biosynthesis I
- Isopentenyldiphosphate + Farnesylfarnesylgeraniol → H+ + PPi + Solanesyl diphosphate in the cytosol. (E)-octaprenyl-diphosphate:isopentenyl-diphosphate octaprenyltranstransferase (EC 2.5.1.84), no gene assigned.
- 7 Isopentenyldiphosphate + Geranyldiphosphate → 7 H+ + 7 PPi + Solanesyl diphosphate in the cytosol. geranyl-diphosphate:isopentenyl-diphosphate transtransferase (adding 7 isopentenyl units) (EC 2.5.1.84), no gene assigned.

nonaprenyl diphosphate biosynthesis II
- Isopentenyldiphosphate + Farnesylfarnesylgeraniol → H+ + PPi + Solanesyl diphosphate in the cytosol. (E)-octaprenyl-diphosphate:isopentenyl-diphosphate octaprenyltranstransferase (EC 2.5.1.84), no gene assigned.

diploterol and cycloartenol biosynthesis
- Supraene → Diploptene in the cytosol. squalene mutase (cyclizing) (EC 5.4.99.17), no gene assigned.
- H2O + Supraene → 22-Hopanol in the cytosol. squalene mutase (cyclizing) (EC 4.2.1.129), no gene assigned.

hopanoid biosynthesis (bacteria)
- Supraene → Diploptene in the cytosol. squalene mutase (cyclizing) (EC 5.4.99.17), no gene assigned.
- H2O + Supraene → 22-Hopanol in the cytosol. squalene mutase (cyclizing) (EC 4.2.1.129), no gene assigned.

3-methylthiopropanoate biosynthesis
- O2 + 1,2-dihydroxy-3-keto-5-methylthiopentene → H+ + Formate + CO + 3-Methylthiopropionate in the cytosol. 1,2-dihydroxy-5-(methylthio)pent-1-en-3-one:oxygen oxidoreductase (formate- and CO-forming) (EC 1.13.11.53), encoded by NZ_CP016211_1_7331795_7332331.

pyridoxal 5'-phosphate biosynthesis II
- L-Glutamine + Glyceraldehyde3-phosphate + D-Ribulose5-phosphate → H+ + 3 H2O + Phosphate + L-Glutamate + Pyridoxal phosphate in the cytosol. Pyridoxal 5-phosphate synthase (EC 4.3.3.6), encoded by NZ_CP016211_1_6443031_6442156.

candicidin biosynthesis
- Acetyl-CoA + carboxybiotin → Malonyl-CoA + BIOT in the cytosol. Acetyl-CoA carbon-dioxide ligase (EC 2.1.3.15), encoded by NZ_CP016211_1_10719149_10720075 and NZ_CP016211_1_7472424_7471657.
- Acetyl-CoA + Carboxybiotin-carboxyl-carrier protein → Malonyl-CoA + Holo-[carboxylase] in the cytosol. Acetyl-CoA:carbon-dioxide ligase (ADP-forming) (EC 2.1.3.15), encoded by NZ_CP016211_1_10719149_10720075 and NZ_CP016211_1_7472424_7471657.

fatty acid biosynthesis (plant mitochondria)
- Malonyl-CoA + ACP → CoA + Malonyl-acyl-carrierprotein- in the cytosol. Malonyl-CoA:[acyl-carrier-protein] S-malonyltransferase (EC 2.3.1.86), encoded by NZ_CP016211_1_13304001_13305551 or NZ_CP016211_1_13551650_13550145 or NZ_CP016211_1_3178756_3177104 or NZ_CP016211_1_5282130_5280631 or NZ_CP016211_1_8035431_8036960 or NZ_CP016211_1_8438867_8440465 or NZ_CP016211_1_9373393_9375018.

mupirocin biosynthesis
- Malonyl-CoA + ACP → CoA + Malonyl-acyl-carrierprotein- in the cytosol. Malonyl-CoA:[acyl-carrier-protein] S-malonyltransferase (EC 2.3.1.86), encoded by NZ_CP016211_1_13304001_13305551 or NZ_CP016211_1_13551650_13550145 or NZ_CP016211_1_3178756_3177104 or NZ_CP016211_1_5282130_5280631 or NZ_CP016211_1_8035431_8036960 or NZ_CP016211_1_8438867_8440465 or NZ_CP016211_1_9373393_9375018.

bryostatin biosynthesis
- Malonyl-CoA + ACP → CoA + Malonyl-acyl-carrierprotein- in the cytosol. Malonyl-CoA:[acyl-carrier-protein] S-malonyltransferase (EC 2.3.1.86), encoded by NZ_CP016211_1_13304001_13305551 or NZ_CP016211_1_13551650_13550145 or NZ_CP016211_1_3178756_3177104 or NZ_CP016211_1_5282130_5280631 or NZ_CP016211_1_8035431_8036960 or NZ_CP016211_1_8438867_8440465 or NZ_CP016211_1_9373393_9375018.

pederin biosynthesis
- Malonyl-CoA + ACP → CoA + Malonyl-acyl-carrierprotein- in the cytosol. Malonyl-CoA:[acyl-carrier-protein] S-malonyltransferase (EC 2.3.1.86), encoded by NZ_CP016211_1_13304001_13305551 or NZ_CP016211_1_13551650_13550145 or NZ_CP016211_1_3178756_3177104 or NZ_CP016211_1_5282130_5280631 or NZ_CP016211_1_8035431_8036960 or NZ_CP016211_1_8438867_8440465 or NZ_CP016211_1_9373393_9375018.

PWY-8438
- Malonyl-CoA + ACP → CoA + Malonyl-acyl-carrierprotein- in the cytosol. Malonyl-CoA:[acyl-carrier-protein] S-malonyltransferase (EC 2.3.1.86), encoded by NZ_CP016211_1_13304001_13305551 or NZ_CP016211_1_13551650_13550145 or NZ_CP016211_1_3178756_3177104 or NZ_CP016211_1_5282130_5280631 or NZ_CP016211_1_8035431_8036960 or NZ_CP016211_1_8438867_8440465 or NZ_CP016211_1_9373393_9375018.

L-glutamate biosynthesis V
- 2 H+ + 2-Oxoglutarate + L-Glutamine + 2 Reducedferredoxin → 2 L-Glutamate + 2 Oxidizedferredoxin in the cytosol. L-Glutamate:ferredoxin oxidoreductase (transaminating) (EC 1.4.7.1), encoded by NZ_CP016211_1_13158404_13154046.

2-oxobutanoate degradation II
- H2O + Acyl-CoA → 2 H+ + CoA + Carboxylic acid in the cytosol. Acyl-CoA hydrolase (EC 3.1.2.20), encoded by NZ_CP016211_1_10977574_10978386.
- CoA + 2-Oxobutyrate + 2 Oxidizedferredoxin → CO2 + H+ + Propionyl-CoA + 2 Reducedferredoxin in the cytosol. 2-oxobutanoate:ferredoxin 2-oxidoreductase (CoA-propionylating) (EC 1.2.7.1, 1.2.7.2), no gene assigned.

palmitoleate biosynthesis IV (fungi and animals)
- H2O + Acyl-CoA → 2 H+ + CoA + Carboxylic acid in the cytosol. Acyl-CoA hydrolase (EC 3.1.2.20), encoded by NZ_CP016211_1_10977574_10978386.
- 2 H+ + O2 + strcoa + 2 Ferrocytochrome b5 → 2 H2O + Oleoyl-CoA + 2 Ferricytochrome b5 in the cytosol. MGDG specific palmitate delta-7 desaturase  [SP:A8J015_CHLRE] (EC 1.14.19.1), encoded by NZ_CP016211_1_12630761_12631453 or NZ_CP016211_1_12665588_12664677 or NZ_CP016211_1_735998_735138 or NZ_CP016211_1_9236601_9237389.

acyl-CoA hydrolysis
- H2O + Acyl-CoA → 2 H+ + CoA + Carboxylic acid in the cytosol. Acyl-CoA hydrolase (EC 3.1.2.20), encoded by NZ_CP016211_1_10977574_10978386.

hydrogen oxidation II (aerobic, NAD)
- NAD + H2 ⇌ H+ + NADH in the cytosol. Hydrogen:NAD+ oxidoreductase (EC 1.12.1.2), encoded by NZ_CP016211_1_5605652_5603820.

hydrogen production II
- NAD + H2 ⇌ H+ + NADH in the cytosol. Hydrogen:NAD+ oxidoreductase (EC 1.12.1.2), encoded by NZ_CP016211_1_5605652_5603820.

nitrate reduction VI (assimilatory)
- 8 H+ + Nitrite + 6 Reducedferredoxin → 2 H2O + NH3 + 6 Oxidizedferredoxin in the cytosol. Ammonia:ferredoxin oxidoreductase (EC 1.7.7.1), no gene assigned.

2-chlorobenzoate degradation
- H+ + O2 + NADH + 2-Chlorobenzoate ⇌ CO2 + NAD + Catechol + Cl- in the cytosol. 2-chlorobenzoate,NADH:oxygen oxidoreductase (1,2-hydroxylating, dechlorinating, decarboxylating) (EC 1.14.12.13), no gene assigned.

photosynthesis light reactions
- H+ + NADP + 2 Reducedferredoxin → NADPH + 2 Oxidizedferredoxin in the cytosol. Ferredoxin:NADP+ oxidoreductase (EC 1.18.1.2, 1.6.7.1), encoded by NZ_CP016211_1_11883876_11883145.

PYR-ACCOA-FROX
- CO2 + H+ + Acetyl-CoA + 2 Reducedferredoxin ⇌ Pyruvate + CoA + 2 Oxidizedferredoxin in the cytosol. pyruvate ferredoxin oxidoreductase (EC 1.2.7.1, 1.2.7.2), no gene assigned.

D-myo-inositol (1,4,5)-trisphosphate biosynthesis
- L-Inositol + CDP-diacylglycerol → H+ + CMP + 1-Phosphatidyl-myo-inositol in the cytosol. CDPdiacylglycerol:myo-inositol 3-phosphatidyltransferase (EC 2.7.8.11), no gene assigned.
- H2O + Phosphatidylinositol-4,5-bisphosphate → 1,2-Diacyl-sn-glycerol + Ins(1,4,5)P3 in the cytosol. 1-Phosphatidyl-1D-myo-inositol-4,5-bisphosphate inositoltrisphosphohydrolase (EC 3.1.4.11), encoded by NZ_CP016211_1_13582322_13583227.

3-phosphoinositide biosynthesis
- L-Inositol + CDP-diacylglycerol → H+ + CMP + 1-Phosphatidyl-myo-inositol in the cytosol. CDPdiacylglycerol:myo-inositol 3-phosphatidyltransferase (EC 2.7.8.11), no gene assigned.

phosphatidylinositol biosynthesis II (eukaryotes)
- L-Inositol + CDP-diacylglycerol → H+ + CMP + 1-Phosphatidyl-myo-inositol in the cytosol. CDPdiacylglycerol:myo-inositol 3-phosphatidyltransferase (EC 2.7.8.11), no gene assigned.

FD-NADH-OXIDO
- H+ + NAD + 2 Reduced rubredoxin ⇌ NADH + 2 Oxidized rubredoxin in the cytosol. Rubredoxin:NAD+ oxidoreductase (EC 1.18.1.3), no gene assigned.
- H+ + NAD + 2 Reducedferredoxin → NADH + 2 Oxidizedferredoxin in the cytosol. Ferredoxin:NAD oxidoreductase (EC 1.18.1.3), no gene assigned.

NADH to cytochrome bo oxidase electron transfer II
- H+ + NADH + Q → NAD + QH2 in the cytosol. NADH:ubiquinone oxidoreductase (EC 1.6.5.9), encoded by (NZ_CP016211_1_10137643_10136294 or NZ_CP016211_1_5599999_5598677) and NZ_CP016211_1_11924493_11925500 and NZ_CP016211_1_5598311_5597118 and NZ_CP016211_1_5605064_5603817.

NADH to cytochrome bd oxidase electron transfer II
- H+ + NADH + Q → NAD + QH2 in the cytosol. NADH:ubiquinone oxidoreductase (EC 1.6.5.9), encoded by (NZ_CP016211_1_10137643_10136294 or NZ_CP016211_1_5599999_5598677) and NZ_CP016211_1_11924493_11925500 and NZ_CP016211_1_5598311_5597118 and NZ_CP016211_1_5605064_5603817.

nitrate reduction VIIIb (dissimilatory)
- H+ + NADH + Q → NAD + QH2 in the cytosol. NADH:ubiquinone oxidoreductase (EC 1.6.5.9), encoded by (NZ_CP016211_1_10137643_10136294 or NZ_CP016211_1_5599999_5598677) and NZ_CP016211_1_11924493_11925500 and NZ_CP016211_1_5598311_5597118 and NZ_CP016211_1_5605064_5603817.

menaquinol-4 biosynthesis II
- H+ + NADH + Q → NAD + QH2 in the cytosol. NADH:ubiquinone oxidoreductase (EC 1.6.5.9), encoded by (NZ_CP016211_1_10137643_10136294 or NZ_CP016211_1_5599999_5598677) and NZ_CP016211_1_11924493_11925500 and NZ_CP016211_1_5598311_5597118 and NZ_CP016211_1_5605064_5603817.

sorgoleone biosynthesis
- 2 H+ + O2 + strcoa + 2 Ferrocytochrome b5 → 2 H2O + Oleoyl-CoA + 2 Ferricytochrome b5 in the cytosol. MGDG specific palmitate delta-7 desaturase  [SP:A8J015_CHLRE] (EC 1.14.19.1), encoded by NZ_CP016211_1_12630761_12631453 or NZ_CP016211_1_12665588_12664677 or NZ_CP016211_1_735998_735138 or NZ_CP016211_1_9236601_9237389.

protein citrullination
- H2O + L-Arginyl-protein ⇌ NH3 + Protein L-citrulline in the cytosol. Protein arginine iminohydrolase (EC 3.5.3.15), no gene assigned.

starch degradation IV
- H2O + Cyclomaltodextrin ⇌ Maltodextrin in the cytosol. Cyclomaltodextrin dextrin-hydrolase (decyclizing) (EC 3.2.1.54, 3.2.1.12, 3.2.1.13), no gene assigned.

D-myo-inositol-5-phosphate metabolism
- H2O + Phosphatidylinositol-4,5-bisphosphate → 1,2-Diacyl-sn-glycerol + Ins(1,4,5)P3 in the cytosol. 1-Phosphatidyl-1D-myo-inositol-4,5-bisphosphate inositoltrisphosphohydrolase (EC 3.1.4.11), encoded by NZ_CP016211_1_13582322_13583227.

queuosine biosynthesis
- Base Q + tRNA guanine ⇌ H+ + Guanine + tRNA queuine in the cytosol. tRNA-guanine:queuine tRNA-ribosyltransferase (EC 2.4.2.29), encoded by NZ_CP016211_1_323328_324356.

queuosine biosynthesis III (queuosine salvage)
- Base Q + tRNA guanine ⇌ H+ + Guanine + tRNA queuine in the cytosol. tRNA-guanine:queuine tRNA-ribosyltransferase (EC 2.4.2.29), encoded by NZ_CP016211_1_323328_324356.

phytochelatins biosynthesis
- GSH + [Glu(-Cys)]n-Gly ⇌ Glycine + [Glu(-Cys)]n+1-Gly in the cytosol. Glutathione:poly(4-glutamyl-cysteinyl)glycine 4-glutamylcysteinyltransferase (EC 2.3.2.15), no gene assigned.

phospholipid remodeling (phosphatidylcholine, yeast)
- 1,2-Diacyl-sn-glycerol + Phospholipid ⇌ Triglyceride + Lysophospholipid in the cytosol. Phospholipid:1,2-diacyl-sn-glycerol O-acyltransferase (EC 2.3.1.158), no gene assigned.

lovastatin biosynthesis
- 18 H+ + 11 NADPH + S-Adenosyl-L-methionine + Acetyl-CoA + 8 Malonyl-CoA → 8 CO2 + 6 H2O + 11 NADP + 9 CoA + S-Adenosyl-homocysteine + Dihydromonacolin L in the cytosol. acyl-CoA:malonyl-CoA C-acyltransferase (decarboxylating, oxoacyl- and enoyl-reducing, thioester-hydrolysing) (EC 2.3.1.161), encoded by NZ_CP016211_1_11089796_11083209 or NZ_CP016211_1_11092976_11083581 or NZ_CP016211_1_11097536_11094468 or NZ_CP016211_1_11100733_11097770 or NZ_CP016211_1_3300305_3297750 or NZ_CP016211_1_3306683_3299469 or NZ_CP016211_1_3312991_3306824 or NZ_CP016211_1_3319440_3313033 or NZ_CP016211_1_3319557_3316312 or NZ_CP016211_1_3324163_3321167 or NZ_CP016211_1_3332032_3324326 or NZ_CP016211_1_3343126_3335324 or NZ_CP016211_1_3346273_3336812 or NZ_CP016211_1_3349405_3340100 or NZ_CP016211_1_3352576_3345668 or NZ_CP016211_1_7911612_7914425 or NZ_CP016211_1_946471_955791 or NZ_CP016211_1_952798_962106 or NZ_CP016211_1_955948_965331 or NZ_CP016211_1_958996_968469 or NZ_CP016211_1_962284_968571.

geosmin biosynthesis
- H2O + Farnesyldiphosphate ⇌ H+ + PPi + Germacradienol in the cytosol. 2-trans,6-trans-farnesyl-diphosphate diphosphate-lyase [(1E,4S,5E,7R)-germacra-1(10),5-dien-11-ol-forming] (EC 4.2.3.22), encoded by NZ_CP016211_1_9204960_9206978.

germacrene biosynthesis
- Farnesyldiphosphate ⇌ H+ + PPi + (-)-Germacrene D in the cytosol. 2-trans,6-trans-farnesyl-diphosphate diphosphate-lyase [(-)-Germacrene D-forming] (EC 4.2.3.75), encoded by NZ_CP016211_1_9204960_9206978.

PWY0-501-1
- Octanoyl-ACP + Apoprotein → H+ + ACP + Protein N6-(octanoyl)lysine in the cytosol. octanoyl-[acp]:protein N6-octanoyltransferase (EC 2.3.1.181), no gene assigned.

lipoate biosynthesis and incorporation I
- Octanoyl-ACP + Apoprotein → H+ + ACP + Protein N6-(octanoyl)lysine in the cytosol. octanoyl-[acp]:protein N6-octanoyltransferase (EC 2.3.1.181), no gene assigned.

lipoate biosynthesis and incorporation III (Bacillus)
- Octanoyl-ACP + Apoprotein → H+ + ACP + Protein N6-(octanoyl)lysine in the cytosol. octanoyl-[acp]:protein N6-octanoyltransferase (EC 2.3.1.181), no gene assigned.

lipoate biosynthesis and incorporation (yeast)
- Octanoyl-ACP + Apoprotein → H+ + ACP + Protein N6-(octanoyl)lysine in the cytosol. octanoyl-[acp]:protein N6-octanoyltransferase (EC 2.3.1.181), no gene assigned.

albaflavenone biosynthesis
- Farnesyldiphosphate ⇌ H+ + PPi + epi-Isozizaene in the cytosol. (2E,6E)-farnesyl-diphosphate diphosphate-lyase [(+)-epi-isozizaene-forming] (EC 4.2.3.37), no gene assigned.

demethylmenaquinol-9 biosynthesis
- 1-4-Dihydroxy-2-naphthoate + Farnesylfarnesylgeraniol → CO2 + PPi + 2-Demethylmenaquinol 8 in the cytosol. 1,4-dihydroxy-2-naphthoate octaprenyltransferase (EC 2.5.1.74), no gene assigned.
- 1-4-Dihydroxy-2-naphthoate + all-trans-Hexaprenyl diphosphate → CO2 + PPi + 2-[(2E,6E,10E,14E,18E)-3,7,11,15,19,23-hexamethyltetracosa-2,6,10,14,18,22-hexaen-1-yl]naphthalene-1,4-diol in the cytosol. 1-4-dihydroxy-2-naphthoate-hexaprenyltransferase (EC 2.5.1.74), no gene assigned.

demethylmenaquinol-8 biosynthesis I
- 1-4-Dihydroxy-2-naphthoate + Farnesylfarnesylgeraniol → CO2 + PPi + 2-Demethylmenaquinol 8 in the cytosol. 1,4-dihydroxy-2-naphthoate octaprenyltransferase (EC 2.5.1.74), no gene assigned.
- 1-4-Dihydroxy-2-naphthoate + all-trans-Hexaprenyl diphosphate → CO2 + PPi + 2-[(2E,6E,10E,14E,18E)-3,7,11,15,19,23-hexamethyltetracosa-2,6,10,14,18,22-hexaen-1-yl]naphthalene-1,4-diol in the cytosol. 1-4-dihydroxy-2-naphthoate-hexaprenyltransferase (EC 2.5.1.74), no gene assigned.

demethylmenaquinol-6 biosynthesis I
- 1-4-Dihydroxy-2-naphthoate + Farnesylfarnesylgeraniol → CO2 + PPi + 2-Demethylmenaquinol 8 in the cytosol. 1,4-dihydroxy-2-naphthoate octaprenyltransferase (EC 2.5.1.74), no gene assigned.
- 1-4-Dihydroxy-2-naphthoate + all-trans-Hexaprenyl diphosphate → CO2 + PPi + 2-[(2E,6E,10E,14E,18E)-3,7,11,15,19,23-hexamethyltetracosa-2,6,10,14,18,22-hexaen-1-yl]naphthalene-1,4-diol in the cytosol. 1-4-dihydroxy-2-naphthoate-hexaprenyltransferase (EC 2.5.1.74), no gene assigned.

demethylmenaquinol-4 biosynthesis
- 1-4-Dihydroxy-2-naphthoate + Farnesylfarnesylgeraniol → CO2 + PPi + 2-Demethylmenaquinol 8 in the cytosol. 1,4-dihydroxy-2-naphthoate octaprenyltransferase (EC 2.5.1.74), no gene assigned.
- 1-4-Dihydroxy-2-naphthoate + all-trans-Hexaprenyl diphosphate → CO2 + PPi + 2-[(2E,6E,10E,14E,18E)-3,7,11,15,19,23-hexamethyltetracosa-2,6,10,14,18,22-hexaen-1-yl]naphthalene-1,4-diol in the cytosol. 1-4-dihydroxy-2-naphthoate-hexaprenyltransferase (EC 2.5.1.74), no gene assigned.

glycogen biosynthesis II (from UDP-D-Glucose)
- branching glycogen → Glycogen in the cytosol. 1,4-alpha-glucan branching enzyme (glycogen -> bglycogen) (EC 2.4.1.18), encoded by NZ_CP016211_1_15517544_15519835.
- Amylose ⇌ Glycogen in the cytosol. 1,4-alpha-glucan branching enzyme (EC 2.4.1.18), encoded by NZ_CP016211_1_15517544_15519835.

malonate degradation I (biotin-independent)
- H+ + Malonyl-acyl-carrierprotein- → CO2 + Acetyl-ACP in the cytosol. malonyl-[acyl-carrier-protein] carboxy-lyase (EC 4.1.1.87), no gene assigned.
- Acetyl-ACP + Malonate ⇌ Acetate + Malonyl-acyl-carrierprotein- in the cytosol. acetyl-[acyl-carrier-protein]: malonateS-[acyl-carrier-protein]transferase (EC 2.3.1.187), encoded by NZ_CP016211_1_2270109_2268586.

octaprenyl diphosphate biosynthesis
- 5 Isopentenyldiphosphate + Farnesyldiphosphate → 5 H+ + 5 PPi + Farnesylfarnesylgeraniol in the cytosol. (2E,6E)-farnesyl-diphosphate:isopentenyl-diphosphate farnesyltranstransferase (adding 5 isopentenyl units) (EC 2.5.1.90), no gene assigned.

pyruvate to cytochrome bo oxidase electron transfer
- Pyruvate + H2O + Ubiquinone-8 → CO2 + Acetate + Ubiquinol-8 in the cytosol. pyruvic (cytochrome b1) dehydrogenase (EC 1.2.5.1, 1.2.2.2), encoded by NZ_CP016211_1_15111744_15113474.

pyruvate to cytochrome bd oxidase electron transfer
- Pyruvate + H2O + Ubiquinone-8 → CO2 + Acetate + Ubiquinol-8 in the cytosol. pyruvic (cytochrome b1) dehydrogenase (EC 1.2.5.1, 1.2.2.2), encoded by NZ_CP016211_1_15111744_15113474.

citrate lyase activation
- ATP + Dephospho-CoA ⇌ Adenine + 2'-(5''-triphosphoribosyl)-3'-dephospho-CoA in the cytosol. ATP:3'-dephospho-CoA 5-triphosphoribosyltransferase (EC 2.4.2.52, 2.7.8.25), no gene assigned.

malonate decarboxylase activation
- ATP + Dephospho-CoA ⇌ Adenine + 2'-(5''-triphosphoribosyl)-3'-dephospho-CoA in the cytosol. ATP:3'-dephospho-CoA 5-triphosphoribosyltransferase (EC 2.4.2.52, 2.7.8.25), no gene assigned.

acetoin degradation
- NAD + CoA + ACTN → H+ + NADH + Acetyl-CoA + Acetaldehyde in the cytosol. acetyl-CoA:acetoin O-acetyltransferase (EC 2.3.1.190), encoded by NZ_CP016211_1_260773_261744 and NZ_CP016211_1_3404499_3403573.

all-trans-decaprenyl diphosphate biosynthesis
- 7 Isopentenyldiphosphate + Farnesyldiphosphate → 7 H+ + 7 PPi + all trans Decaprenyl diphosphate in the cytosol. (2E,6E)-farnesyl-diphosphate:isopentenyl-diphosphate farnesyltranstransferase (adding 7 isopentenyl units) (EC 2.5.1.91), no gene assigned.

ubiquinol-10 biosynthesis (eukaryotic)
- 7 Isopentenyldiphosphate + Farnesyldiphosphate → 7 H+ + 7 PPi + all trans Decaprenyl diphosphate in the cytosol. (2E,6E)-farnesyl-diphosphate:isopentenyl-diphosphate farnesyltranstransferase (adding 7 isopentenyl units) (EC 2.5.1.91), no gene assigned.

trehalose biosynthesis V
- H2O + maltooligosyltrehalose → TRHL + Maltopentaose in the cytosol. maltooligosyltrehalose trehalohydrolase (EC 3.2.1.141), encoded by NZ_CP016211_1_943757_942126.
- H2O + Glycogen → Maltose + Amylotriose in the extracellular space. debranching enzyme, glycogen α-1,6-glucanohydrolase (EC 3.2.1.68), encoded by NZ_CP016211_1_3651969_3649900.

L-malate degradation I
- H+ + L-Malate → CO2 + L-Lactate in the cytosol. malolactic enzyme (EC 4.1.1.101), encoded by NZ_CP016211_1_1560809_1559178 or NZ_CP016211_1_6827924_6826278.

dehydro-D-arabinono-1,4-lactone biosynthesis
- O2 + D-Arabinono-1,4-lactone → H+ + H2O2 + Dehydro-D-arabinono-1,4-lactone in the cytosol. D-Arabinono-1,4-lactone:oxygen oxidoreductase (EC 1.1.3.37), encoded by NZ_CP016211_1_6234533_6236380.

malonate degradation II (biotin-dependent)
- Acetyl-ACP + Malonate ⇌ Acetate + Malonyl-acyl-carrierprotein- in the cytosol. acetyl-[acyl-carrier-protein]: malonateS-[acyl-carrier-protein]transferase (EC 2.3.1.187), encoded by NZ_CP016211_1_2270109_2268586.

farnesene biosynthesis
- Farnesyldiphosphate → H+ + PPi + beta-Farnesene in the cytosol. (2E,6E)-farnesyl-diphosphate diphosphate-lyase [(E)-beta-farnesene-forming] (EC 4.2.3.47), encoded by NZ_CP016211_1_1452727_1453965 or NZ_CP016211_1_6031231_6032541.

gossypol biosynthesis
- 2 H2O + 4 Semidione → O2 + 4 Benzenediol in the cytosol. Benzenediol:oxygen oxidoreductase (EC 1.10.3.2), encoded by NZ_CP016211_1_9145031_9146728.

L-homomethionine biosynthesis
- L-Methionine + 2-Oxo acid ⇌ H+ + 4-methylthio 2-oxobutyrate + L-Amino acid in the cytosol. L-methionine:2-oxo-acid aminotransferase (EC 2.6.1.88), no gene assigned.

dimethylsulfoniopropanoate biosynthesis III (algae and phytoplankton)
- L-Methionine + 2-Oxo acid ⇌ H+ + 4-methylthio 2-oxobutyrate + L-Amino acid in the cytosol. L-methionine:2-oxo-acid aminotransferase (EC 2.6.1.88), no gene assigned.

inulin degradation
- H2O + Sucrose → ALPHA-D-GLUCOSE + FRUCTOSE in the cytosol. sucrose alpha-glucohydrolase (EC 3.2.1.26, 3.2.1.48), no gene assigned.

mannitol degradation I
- NAD + D-mannitol-1-phosphate ⇌ H+ + NADH + 6-O-phosphonato-beta-D-fructofuranose in the cytosol. D-Mannitol-1-phosphate:NAD+ 5-oxidoreductase (EC 1.1.1.140), no gene assigned.

trans-4-hydroxy-L-proline degradation I
- 2-Oxoglutarate + (2S,4R)-2-amino-4-hydroxypentanedioate ⇌ L-Glutamate + (2R)-2-hydroxy-4-oxopentanedioate in the cytosol. L-erythro-4-Hydroxyglutamate:2-oxoglutarate aminotransferase (EC 2.6.1.1), encoded by NZ_CP016211_1_1309306_1310451.

uracil degradation III
- H+ + NADPH + 3-Oxopropanoate → NADP + Hydracrylic acid in the cytosol. 3-hydroxypropionate:NADP+ oxidoreductase (EC 1.1.1.298), encoded by NZ_CP016211_1_5930545_5929964.

tRNA splicing I
- H2O + ADP ribose 1''-phosphate → Phosphate + ADPribose in the cytosol. ADP-ribose 1''-phosphate phosphohydrolase (EC 3.1.3.84), encoded by NZ_CP016211_1_11318650_11319684.

acetate formation from acetyl-CoA (succinate)
- Acetyl-CoA + Succinate ⇌ Acetate + Succinyl-CoA in the cytosol. RXN-8807 (EC 2.8.3.18), no gene assigned.

dimethyl sulfoxide degradation
- H+ + NADH + DMSO → H2O + NAD + Methyl sulfide in the cytosol. RXN-9739 (EC 1.6.98.-), encoded by NZ_CP016211_1_5552851_5554761.

L-alanine biosynthesis III
- L-Cysteine + a [ThiI sulfur-carrier protein]-L-cysteine → L-Alanine + a ThiI persulfide in the cytosol. RXN-9787 (EC 2.8.1.7), encoded by NZ_CP016211_1_12261309_12262523 or NZ_CP016211_1_5013524_5012442 or NZ_CP016211_1_8951074_8949878.
- 2 Reducedferredoxin + a ThiI persulfide + Adenylated-ThiS-Proteins → AMP + 2 Oxidizedferredoxin + a [ThiI sulfur-carrier protein]-L-cysteine + C-terminal Gly-NH-CH(2)-C(O)SH residue in the cytosol. RXN-9788 (EC 2.8.1.7), encoded by NZ_CP016211_1_12261309_12262523 or NZ_CP016211_1_5013524_5012442 or NZ_CP016211_1_8951074_8949878.

molybdopterin biosynthesis
- L-Cysteine + a [ThiI sulfur-carrier protein]-L-cysteine → L-Alanine + a ThiI persulfide in the cytosol. RXN-9787 (EC 2.8.1.7), encoded by NZ_CP016211_1_12261309_12262523 or NZ_CP016211_1_5013524_5012442 or NZ_CP016211_1_8951074_8949878.
- 2 Reducedferredoxin + a ThiI persulfide + Adenylated-ThiS-Proteins → AMP + 2 Oxidizedferredoxin + a [ThiI sulfur-carrier protein]-L-cysteine + C-terminal Gly-NH-CH(2)-C(O)SH residue in the cytosol. RXN-9788 (EC 2.8.1.7), encoded by NZ_CP016211_1_12261309_12262523 or NZ_CP016211_1_5013524_5012442 or NZ_CP016211_1_8951074_8949878.

[2Fe-2S] iron-sulfur cluster biosynthesis
- L-Cysteine + a [ThiI sulfur-carrier protein]-L-cysteine → L-Alanine + a ThiI persulfide in the cytosol. RXN-9787 (EC 2.8.1.7), encoded by NZ_CP016211_1_12261309_12262523 or NZ_CP016211_1_5013524_5012442 or NZ_CP016211_1_8951074_8949878.
- 2 Reducedferredoxin + a ThiI persulfide + Adenylated-ThiS-Proteins → AMP + 2 Oxidizedferredoxin + a [ThiI sulfur-carrier protein]-L-cysteine + C-terminal Gly-NH-CH(2)-C(O)SH residue in the cytosol. RXN-9788 (EC 2.8.1.7), encoded by NZ_CP016211_1_12261309_12262523 or NZ_CP016211_1_5013524_5012442 or NZ_CP016211_1_8951074_8949878.

tRNA-uridine 2-thiolation and selenation (bacteria)
- L-Cysteine + a [ThiI sulfur-carrier protein]-L-cysteine → L-Alanine + a ThiI persulfide in the cytosol. RXN-9787 (EC 2.8.1.7), encoded by NZ_CP016211_1_12261309_12262523 or NZ_CP016211_1_5013524_5012442 or NZ_CP016211_1_8951074_8949878.
- 2 Reducedferredoxin + a ThiI persulfide + Adenylated-ThiS-Proteins → AMP + 2 Oxidizedferredoxin + a [ThiI sulfur-carrier protein]-L-cysteine + C-terminal Gly-NH-CH(2)-C(O)SH residue in the cytosol. RXN-9788 (EC 2.8.1.7), encoded by NZ_CP016211_1_12261309_12262523 or NZ_CP016211_1_5013524_5012442 or NZ_CP016211_1_8951074_8949878.

bis(guanylyl molybdopterin) cofactor sulfurylation
- L-Cysteine + a [ThiI sulfur-carrier protein]-L-cysteine → L-Alanine + a ThiI persulfide in the cytosol. RXN-9787 (EC 2.8.1.7), encoded by NZ_CP016211_1_12261309_12262523 or NZ_CP016211_1_5013524_5012442 or NZ_CP016211_1_8951074_8949878.
- 2 Reducedferredoxin + a ThiI persulfide + Adenylated-ThiS-Proteins → AMP + 2 Oxidizedferredoxin + a [ThiI sulfur-carrier protein]-L-cysteine + C-terminal Gly-NH-CH(2)-C(O)SH residue in the cytosol. RXN-9788 (EC 2.8.1.7), encoded by NZ_CP016211_1_12261309_12262523 or NZ_CP016211_1_5013524_5012442 or NZ_CP016211_1_8951074_8949878.

cytidylyl molybdenum cofactor sulfurylation
- L-Cysteine + a [ThiI sulfur-carrier protein]-L-cysteine → L-Alanine + a ThiI persulfide in the cytosol. RXN-9787 (EC 2.8.1.7), encoded by NZ_CP016211_1_12261309_12262523 or NZ_CP016211_1_5013524_5012442 or NZ_CP016211_1_8951074_8949878.
- 2 Reducedferredoxin + a ThiI persulfide + Adenylated-ThiS-Proteins → AMP + 2 Oxidizedferredoxin + a [ThiI sulfur-carrier protein]-L-cysteine + C-terminal Gly-NH-CH(2)-C(O)SH residue in the cytosol. RXN-9788 (EC 2.8.1.7), encoded by NZ_CP016211_1_12261309_12262523 or NZ_CP016211_1_5013524_5012442 or NZ_CP016211_1_8951074_8949878.

5,6-dimethylbenzimidazole biosynthesis II (anaerobic)
- NADH + S-Adenosyl-L-methionine + AIR → H+ + NH3 + Phosphate + NAD + L-Methionine + Formate + 5'-Deoxyadenosine + 5-hydroxybenzimidazole in the cytosol. 5-hydroxybenzimidazole synthase (EC 4.1.99.23), encoded by NZ_CP016211_1_2775050_2776390.

PWY-8095
- NADH + S-Adenosyl-L-methionine + AIR → H+ + NH3 + Phosphate + NAD + L-Methionine + Formate + 5'-Deoxyadenosine + 5-hydroxybenzimidazole in the cytosol. 5-hydroxybenzimidazole synthase (EC 4.1.99.23), encoded by NZ_CP016211_1_2775050_2776390.

PWY-8096
- NADH + S-Adenosyl-L-methionine + AIR → H+ + NH3 + Phosphate + NAD + L-Methionine + Formate + 5'-Deoxyadenosine + 5-hydroxybenzimidazole in the cytosol. 5-hydroxybenzimidazole synthase (EC 4.1.99.23), encoded by NZ_CP016211_1_2775050_2776390.

PWY-8097
- NADH + S-Adenosyl-L-methionine + AIR → H+ + NH3 + Phosphate + NAD + L-Methionine + Formate + 5'-Deoxyadenosine + 5-hydroxybenzimidazole in the cytosol. 5-hydroxybenzimidazole synthase (EC 4.1.99.23), encoded by NZ_CP016211_1_2775050_2776390.

sulfoquinovosyl diacylglycerides and sulfoquinovosyl glycerol degradation
- H2O + 1-(6-sulfo-alpha-D-quinovosyl)glycerol → Glycerol + 6-deoxy-6-sulfo-D-glucopyranose in the cytosol. sulfoquinovosidase (EC 3.2.1.199), encoded by NZ_CP016211_1_3397065_3395023.

sulfoquinovose degradation I
- 6-deoxy-6-sulfo-D-glucopyranose ⇌ 6-deoxy-6-sulfo-D-fructofuranose in the cytosol. sulfoquinovose isomerase (EC 5.3.1.31), no gene assigned.

sulfoquinovose degradation III
- 6-deoxy-6-sulfo-D-glucopyranose ⇌ 6-deoxy-6-sulfo-D-fructofuranose in the cytosol. sulfoquinovose isomerase (EC 5.3.1.31), no gene assigned.

sulfoquinovose degradation V
- 6-deoxy-6-sulfo-D-glucopyranose ⇌ 6-deoxy-6-sulfo-D-fructofuranose in the cytosol. sulfoquinovose isomerase (EC 5.3.1.31), no gene assigned.

sulfoquinovose degradation VI
- 6-deoxy-6-sulfo-D-glucopyranose ⇌ 6-deoxy-6-sulfo-D-fructofuranose in the cytosol. sulfoquinovose isomerase (EC 5.3.1.31), no gene assigned.

LDH-ETF-PWY
- 2 NAD + L-Lactate + 2 Reducedferredoxin → Pyruvate + 2 NADH + 2 Oxidizedferredoxin in the cytosol. LDH-Etf complex (electron bifurcating) (EC 1.3.1.110), encoded by NZ_CP016211_1_1289300_1290637.
- 2 NAD + D-Lactate + 2 Reducedferredoxin → Pyruvate + 2 NADH + 2 Oxidizedferredoxin in the cytosol. LDH-Etf complex (electron bifurcating) (EC 1.3.1.110), encoded by NZ_CP016211_1_1289300_1290637.

(1,4)-beta-D-xylan degradation
- 9 H2O + Xylan-b-1-4-e0 → 10 Xylose in the extracellular space. Extracellular xylooligosaccharide degradation (EC 3.2.1.37), encoded by NZ_CP016211_1_3885881_3887230.